Organism: Vanilla planifolia
Source: MapMan bin assignment (PLAZA 5.0)

Genes assigned to this bin (2):
- HPP92_019950
- HPP92_025030

MapMan bin: Enzyme classification > EC_1 oxidoreductases > EC_1.17 oxidoreductase acting on CH or CH2 group
Identifier: 50.1.16
Parent bin: Enzyme classification > EC_1 oxidoreductases
